L-tryptophan biosynthesis in Gemmobacter aquatilis

Class: Amino-acid biosynthesis. Proteins placed by automatic annotation (unreviewed entries).

Sub-pathway: L-tryptophan from chorismate
Step 1 of 5: anthranilate synthase (EC 4.1.3.27). Genes: trpE (SAMN04488103_102473, A0A1H8CDJ5)
  chorismate + L-glutamine = anthranilate + pyruvate + L-glutamate + H(+) [RHEA:21732]
Step 2 of 5: anthranilate phosphoribosyltransferase (EC 2.4.2.18). Genes: trpD (SAMN04488103_102476, A0A1H8CCU7)
  N-(5-phospho-beta-D-ribosyl)anthranilate + diphosphate = 5-phospho-alpha-D-ribose 1-diphosphate + anthranilate [RHEA:11768]
Step 3 of 5: phosphoribosylanthranilate isomerase (EC 5.3.1.24). Genes: trpF (SAMN04488103_103199, A0A1H8E2L4)
  N-(5-phospho-beta-D-ribosyl)anthranilate = 1-(2-carboxyphenylamino)-1-deoxy-D-ribulose 5-phosphate [RHEA:21540]
Step 4 of 5: indole-3-glycerol-phosphate synthase (EC 4.1.1.48). Genes: trpC (SAMN04488103_102478, A0A1H8CFV9)
  1-(2-carboxyphenylamino)-1-deoxy-D-ribulose 5-phosphate + H(+) = (1S,2R)-1-C-(indol-3-yl)glycerol 3-phosphate + CO2 + H2O [RHEA:23476]
Step 5 of 5: tryptophan synthase (EC 4.2.1.20). Genes: trpA (SAMN04488103_103185, A0A1H8E0Y2), trpB (SAMN04488103_103197, A0A1H8E2E0)
  (1S,2R)-1-C-(indol-3-yl)glycerol 3-phosphate + L-serine = D-glyceraldehyde 3-phosphate + L-tryptophan + H2O [RHEA:10532]
